Organism: Pseudomonas pohangensis. Proteins placed by automatic annotation (unreviewed entries).

Sub-pathway: iminoaspartate from L-aspartate (oxidase route)
Step 1 of 1: L-aspartate oxidase (EC 1.4.3.16). Genes: SAMN05216296_0963 (A0A1H2EP97)
  L-aspartate + O2 = iminosuccinate + H2O2 [RHEA:25876]

Sub-pathway: quinolinate from iminoaspartate
Step 1 of 1: quinolinate synthase (EC 2.5.1.72). Genes: nadA (SAMN05216296_2013, A0A1H2G3N8)
  iminosuccinate + dihydroxyacetone phosphate = quinolinate + phosphate + 2 H2O + H(+) [RHEA:25888]

Sub-pathway: nicotinate D-ribonucleotide from quinolinate
Step 1 of 1: nicotinate-nucleotide diphosphorylase (carboxylating) (EC 2.4.2.19). Genes: SAMN05216296_0379 (A0A1H2E4C2)
  nicotinate beta-D-ribonucleotide + CO2 + diphosphate = quinolinate + 5-phospho-alpha-D-ribose 1-diphosphate + 2 H(+) [RHEA:12733]

Sub-pathway: deamido-NAD(+) from nicotinate D-ribonucleotide
Step 1 of 1: nicotinate-nucleotide adenylyltransferase (EC 2.7.7.18). Genes: nadD (SAMN05216296_0271, A0A1H2E1A5)
  nicotinate beta-D-ribonucleotide + ATP + H(+) = deamido-NAD(+) + diphosphate [RHEA:22860]

Sub-pathway: NAD(+) from deamido-NAD(+) (L-Gln route)
Step 1 of 1: NAD(+) synthase (glutamine-hydrolyzing) (EC 6.3.5.1). Genes: nadE (SAMN05216296_0358, A0A1H2E3Y1)
  deamido-NAD(+) + L-glutamine + ATP + H2O = L-glutamate + AMP + diphosphate + NAD(+) + H(+) [RHEA:24384]

Pathway: NAD(+) biosynthesis (cofactor biosynthesis) in Pseudomonas pohangensis.
